RNA processing > organelle machinery > pre-mRNA splicing > mitochondrial RNA splicing > group-II intron splicing > splicing factor (mTERF)
Ananas comosus, MapMan bin assignment (PLAZA 5.0)

Identifier: 16.11.4.2.1.5
Parent bin: RNA processing > organelle machinery > pre-mRNA splicing > mitochondrial RNA splicing > group-II intron splicing

Genes assigned to this bin (1):
- Aco021081
